Phytoene biosynthesis in Arsenicicoccus cauae

Class: Carotenoid biosynthesis. Proteins placed by automatic annotation (unreviewed entries).

Other members. Genes: GGG17_10515 (A0A6I3I899)
